Fatty acid oxidation in Enterococcus mundtii QU 25
Subsystem of AGORA2 Enterococcus mundtii QU 25, a genome-scale metabolic model of Enterococcus mundtii QU 25, version 2.01. It holds 9 reactions and 5 genes.

1. acetyl-CoA C-acyltransferase (butanoyl-CoA) (r), EC 2.3.1.16
   Acetyl-CoA + Butanoyl-CoA <-> 3-Oxohexanoyl-CoA + Coenzyme A  (cytosol)
   Genes: EMQU_RS05170 or EMQU_RS05170

2. acetyl-CoA C-acyltransferase (hexanoyl-CoA) (r), EC 2.3.1.16
   Acetyl-CoA + Hexanoyl-CoA (n-C6:0CoA) <-> 3-Oxooctanoyl-CoA + Coenzyme A  (cytosol)
   Genes: EMQU_RS05170

3. acetyl-CoA C-acyltransferase (octanoyl-CoA) (r), EC 2.3.1.16
   Acetyl-CoA + Octanoyl-CoA (n-C8:0CoA) <-> 3-Oxodecanoyl-CoA + Coenzyme A  (cytosol)
   Genes: EMQU_RS05170

4. acetyl-CoA C-acyltransferase (decanoyl-CoA) (r), EC 2.3.1.16
   Acetyl-CoA + Decanoyl-CoA (n-C10:0CoA) <-> 3-Oxododecanoyl-CoA + Coenzyme A  (cytosol)
   Genes: EMQU_RS05170

5. acetyl-CoA C-acyltransferase (dodecanoyl-CoA) (r), EC 2.3.1.16
   Acetyl-CoA + Dodecanoyl-CoA (n-C12:0CoA) <-> 3-Oxotetradecanoyl-CoA + Coenzyme A  (cytosol)
   Genes: EMQU_RS05170

6. acetyl-CoA C-acyltransferase (tetradecanoyl-CoA) (r), EC 2.3.1.16
   Acetyl-CoA + Tetradecanoyl-CoA (n-C14:0CoA) <-> 3-oxopalmitoyl-CoA(4-) + Coenzyme A  (cytosol)
   Genes: EMQU_RS05170

7. Acetyl Coenzyme A Carboxylase, EC 6.4.1.2
   Acetyl-CoA + ATP + Bicarbonate -> ADP + proton + Malonyl-CoA + hydrogenphosphate  (cytosol)
   Genes: EMQU_RS08740

8. Malonyl Coenzyme A-Acp Transacylase, EC 2.3.1.85
   acyl carrier protein + Malonyl-CoA <-> Coenzyme A + Malonyl-[acyl-carrier protein]  (cytosol)
   Genes: EMQU_RS04705

9. Acetyl Coenzyme A Acp Transacylase, EC 2.3.1.38
   acyl carrier protein + Acetyl-CoA <-> Acetyl-ACP + Coenzyme A  (cytosol)
   Genes: EMQU_RS04695 and EMQU_RS04715